A KEGG organism pathway
Organism: Marinobacterium iners (Prokaryotes > Bacteria > other Gammaproteobacteria > Marinobacterium)
Derived from the reference map by orthology, which does not show that the pathway is active here.

Interactions and regulation (reference wiring, genes placed by orthology):
Key: -> activation, -| inhibition, => induced expression, =| repressed expression, --- binding, -+- dissociation, ..> indirect effect, -/- lost interaction, ... state change.
CFI10_09615 [luxS] is linked to CFI10_10965 [luxP] via AI-2
CFI10_07630 [glrK] -> CFI10_07620 [glrR] (phosphorylation)
CFI10_09615 [luxS] is linked to R-THMF (relation type not given)

Genes:
CFI10_09615: S-ribosylhomocysteine lyase [K07173; EC 4.4.1.21]
CFI10_10965: ABC transporter substrate-binding protein [K10910]
CFI10_14280: RNA chaperone Hfq [K03666]
CFI10_17380: anthranilate synthase component I [K01657; EC 4.1.3.27]
CFI10_17385: anthranilate/aminodeoxychorismate synthase component II [K01658; EC 4.1.3.27]
CFI10_03750: 3-deoxy-7-phosphoheptulonate synthase class II [K01626; EC 2.5.1.54]
CFI10_08890: 3-deoxy-7-phosphoheptulonate synthase [K01626; EC 2.5.1.54]
CFI10_07630: hypothetical protein [K07711; EC 2.7.13.3]
CFI10_07620: two-component system response regulator GlrR [K07715]
CFI10_04780: ABC transporter permease [K01999]
CFI10_08300: ABC transporter permease [K01999]
CFI10_15360: leucine ABC transporter subunit substrate-binding protein LivK [K01999]
CFI10_04775: branched-chain amino acid ABC transporter permease [K01997]
CFI10_08305: branched-chain amino acid ABC transporter permease [K01997]
CFI10_15365: branched-chain amino acid ABC transporter permease LivH [K01997]
CFI10_04770: branched-chain amino acid ABC transporter permease [K01998]
CFI10_08310: branched-chain amino acid ABC transporter permease [K01998]
livM (CFI10_15370): high-affinity branched-chain amino acid ABC transporter permease LivM [K01998]
CFI10_04765: ABC transporter ATP-binding protein [K01995]
CFI10_08290: ABC transporter ATP-binding protein [K01995]
livG (CFI10_15375): high-affinity branched-chain amino acid ABC transporter ATP-binding protein LivG [K01995]
CFI10_04760: ABC transporter ATP-binding protein [K01996]
CFI10_08295: ABC transporter ATP-binding protein [K01996]
livF (CFI10_15380): branched-chain amino acid ABC transporter ATP-binding protein [K01996]
CFI10_04935: long-chain fatty acid--CoA ligase [K01897; EC 6.2.1.3]
CFI10_11720: long-chain fatty acid--CoA ligase [K01897; EC 6.2.1.3]
CFI10_00150: Fur family transcriptional regulator [K09823]
CFI10_17645: hypothetical protein [K09823]
ribA (CFI10_16310): GTP cyclohydrolase II [K01497; EC 3.5.4.25]
ribD (CFI10_16345): riboflavin biosynthesis protein RibD [K11752; EC 3.5.4.26, 1.1.1.193]
CFI10_07685: hypothetical protein [K09936]
CFI10_15070: RND transporter [K18139]
CFI10_07695: ABC transporter substrate-binding protein [K02035]
CFI10_19020: membrane protein insertase YidC [K03217]
CFI10_03770: protein translocase subunit SecDF [K12257]
secE (CFI10_01160): preprotein translocase subunit SecE [K03073]
CFI10_16820: preprotein translocase subunit SecG [K03075]
CFI10_01325: preprotein translocase subunit SecY [K03076]
CFI10_15530: preprotein translocase subunit YajC [K03210]
CFI10_06490: preprotein translocase subunit SecA [K03070; EC 7.4.2.8]
CFI10_18480: signal recognition particle-docking protein FtsY [K03110]
CFI10_18640: protein-export chaperone SecB [K03071]
CFI10_01960: signal recognition particle protein [K03106; EC 3.6.5.4]

Compounds on the reference map, across all species:
Oxygen; Orthophosphate; Sulfate; Succinate semialdehyde; 4-Aminobutanoate; L-Noradrenaline; L-Adrenaline; L-Fucose; N-Butyryl-L-homoserine lactone; N-(3-Oxooctanoyl)homoserine lactone; N-Heptanoylhomoserine lactone; N-(3-Hydroxy-7-cis-tetradecenoyl)homoserine lactone; 2-Heptyl-3-hydroxy-quinolone; AI-2; 3',5'-Cyclic diGMP; CAI-1; N-Acyl-L-homoserine lactone; cis-11-Methyl-2-dodecenoic acid; 2-Heptyl-4(1H)-quinolone; N-(4-Coumaroyl)-L-homoserine lactone; (4S)-4-Hydroxy-5-phosphooxypentane-2,3-dione; N-(3-Hydroxybutanoyl)-L-homoserine lactone; N-Hexanoyl-L-homoserine lactone; N-(3-Oxohexanoyl)-L-homoserine lactone; N-Octanoyl-L-homoserine lactone; N-3-Hydroxyoctanoyl-L-homoserine lactone; N-3-Oxo-dodecanoyl-L-homoserine lactone; cis-2-Dodecenoic acid; AIP-1; CSP; CSP; Blp; SHP2; SHP3; cCF10; iCF10; cAD1; iAD1; ComX pheromone; PhrA pentapeptide; PhrC pentapeptide; PhrE pentapeptide; PhrF pentapeptide; PhrG pentapeptide; PhrH pentapeptide; PhrK pentapeptide; NprX peptide; PapR peptide; AIP-2; AIP-3; AIP-4; AgrD peptide; AgrD1 peptide; GBAP; R-THMF

Name of this pathway: Quorum sensing - Marinobacterium iners
KEGG pathway mgeo02024
Class: Cellular Processes > Cellular community - prokaryotes

Quorum sensing (QS) is a regulatory system that allows bacteria to share information about cell density and adjust gene expression accordingly. All QS bacteria produce and release chemical signal molecules called autoinducers (AIs) that increase in concentration as a function of cell density. The most commonly studied AIs belong to one of the following three categories: acylated homoserine lactones, also referred to as AI-1, used by Gram-negative bacteria; peptide signals, used by Gram-positive bacteria; and AI-2, used by both Gram-negative and Gram-positive bacteria. QS can be divided into at least 4 steps: production of AIs by the bacterial cell; release of AIs, either actively or passively, into the surrounding environment; recognition of AIs by specific receptors; and leading to changes in gene regulation once they exceed a threshold concentration. The processes controlled by QS include virulence, competence, conjugation, antibiotic production, motility, sporulation, and biofilm formation.

Related pathways:
Flagellar assembly
